IMP biosynthesis via de novo pathway in Larkinella humicola

Class: Purine metabolism. Proteins placed by automatic annotation (unreviewed entries).

Sub-pathway: IMP from 5-formamido-1-(5-phospho-D-ribosyl)imidazole-4-carboxamide
Step 1 of 1: IMP cyclohydrolase (EC 3.5.4.10); phosphoribosylaminoimidazolecarboxamide formyltransferase (EC 2.1.2.3). Genes: purH (F0P93_19720, A0A5N1JB98)
  IMP + H2O = 5-formamido-1-(5-phospho-D-ribosyl)imidazole-4-carboxamide [RHEA:18445]
  (6R)-10-formyltetrahydrofolate + 5-amino-1-(5-phospho-beta-D-ribosyl)imidazole-4-carboxamide = 5-formamido-1-(5-phospho-D-ribosyl)imidazole-4-carboxamide + (6S)-5,6,7,8-tetrahydrofolate [RHEA:22192]

Sub-pathway: N(1)-(5-phospho-D-ribosyl)glycinamide from 5-phospho-alpha-D-ribose 1-diphosphate
Step 2 of 2: phosphoribosylamine--glycine ligase (EC 6.3.4.13). Genes: purD (F0P93_17275, A0A5N1JEV0)
  5-phospho-beta-D-ribosylamine + glycine + ATP = N(1)-(5-phospho-beta-D-ribosyl)glycinamide + ADP + phosphate + H(+) [RHEA:17453]

Sub-pathway: N(2)-formyl-N(1)-(5-phospho-D-ribosyl)glycinamide from N(1)-(5-phospho-D-ribosyl)glycinamide (10-formyl THF route)
Step 1 of 1: phosphoribosylglycinamide formyltransferase 1 (EC 2.1.2.2). Genes: purN (F0P93_11765, A0A5N1JNT4)
  N(1)-(5-phospho-beta-D-ribosyl)glycinamide + (6R)-10-formyltetrahydrofolate = N(2)-formyl-N(1)-(5-phospho-beta-D-ribosyl)glycinamide + (6S)-5,6,7,8-tetrahydrofolate + H(+) [RHEA:15053]

Sub-pathway: 5-amino-1-(5-phospho-D-ribosyl)imidazole from N(2)-formyl-N(1)-(5-phospho-D-ribosyl)glycinamide
Step 1 of 2: phosphoribosylformylglycinamidine synthase (EC 6.3.5.3). Genes: purL (F0P93_28920, A0A5N1J867), purS (F0P93_00155, A0A5N1JJ86)
  N(2)-formyl-N(1)-(5-phospho-beta-D-ribosyl)glycinamide + L-glutamine + ATP + H2O = 2-formamido-N(1)-(5-O-phospho-beta-D-ribosyl)acetamidine + L-glutamate + ADP + phosphate + H(+) [RHEA:17129]
Step 1 of 2: phosphoribosylformylglycinamidine synthase (EC 6.3.5.3); glutaminase (EC 3.5.1.2). Genes: purQ (F0P93_11340, A0A5N1JMF8)
  N(2)-formyl-N(1)-(5-phospho-beta-D-ribosyl)glycinamide + L-glutamine + ATP + H2O = 2-formamido-N(1)-(5-O-phospho-beta-D-ribosyl)acetamidine + L-glutamate + ADP + phosphate + H(+) [RHEA:17129]
  L-glutamine + H2O = L-glutamate + NH4(+) [RHEA:15889]
Step 2 of 2: phosphoribosylformylglycinamidine cyclo-ligase (EC 6.3.3.1). Genes: F0P93_09740 (A0A5N1JGM1)
  2-formamido-N(1)-(5-O-phospho-beta-D-ribosyl)acetamidine + ATP = 5-amino-1-(5-phospho-beta-D-ribosyl)imidazole + ADP + phosphate + H(+) [RHEA:23032]

Sub-pathway: 5-amino-1-(5-phospho-D-ribosyl)imidazole-4-carboxylate from 5-amino-1-(5-phospho-D-ribosyl)imidazole (N5-CAIR route)
Step 1 of 2: 5-(carboxyamino)imidazole ribonucleotide synthase (EC 6.3.4.18). Genes: purK (F0P93_11830, A0A5N1JHR9)
  5-amino-1-(5-phospho-beta-D-ribosyl)imidazole + hydrogencarbonate + ATP = 5-carboxyamino-1-(5-phospho-D-ribosyl)imidazole + ADP + phosphate + 2 H(+) [RHEA:19317]
Step 2 of 2: 5-(carboxyamino)imidazole ribonucleotide mutase (EC 5.4.99.18). Genes: purE (F0P93_11825, A0A5N1JIK7)
  5-carboxyamino-1-(5-phospho-D-ribosyl)imidazole + H(+) = 5-amino-1-(5-phospho-D-ribosyl)imidazole-4-carboxylate [RHEA:13193]

Sub-pathway: 5-amino-1-(5-phospho-D-ribosyl)imidazole-4-carboxamide from 5-amino-1-(5-phospho-D-ribosyl)imidazole-4-carboxylate
Step 1 of 2: phosphoribosylaminoimidazolesuccinocarboxamide synthase (EC 6.3.2.6). Genes: purC (F0P93_29130, A0A5N1J6K1)
  5-amino-1-(5-phospho-D-ribosyl)imidazole-4-carboxylate + L-aspartate + ATP = (2S)-2-[5-amino-1-(5-phospho-beta-D-ribosyl)imidazole-4-carboxamido]succinate + ADP + phosphate + 2 H(+) [RHEA:22628]
Step 2 of 2: adenylosuccinate lyase (EC 4.3.2.2). Genes: purB (F0P93_16220, A0A5N1JEA9)
  N(6)-(1,2-dicarboxyethyl)-AMP = fumarate + AMP [RHEA:16853]
  (2S)-2-[5-amino-1-(5-phospho-beta-D-ribosyl)imidazole-4-carboxamido]succinate = 5-amino-1-(5-phospho-beta-D-ribosyl)imidazole-4-carboxamide + fumarate [RHEA:23920]

Sub-pathway: formate from 10-formyl-5,6,7,8-tetrahydrofolate
Step 1 of 1: formyltetrahydrofolate deformylase (EC 3.5.1.10). Genes: purU (F0P93_15640, A0A5N1JG20)
  (6R)-10-formyltetrahydrofolate + H2O = (6S)-5,6,7,8-tetrahydrofolate + formate + H(+) [RHEA:19833]
